Fructose and mannose metabolism - Acidipropionibacterium virtanenii
KEGG pathway acij00051
Organism: Acidipropionibacterium virtanenii (Prokaryotes > Bacteria > Actinomycetota > Acidipropionibacterium)
Projected from a reference pathway through KEGG orthologs, so not all of it need apply to this organism.
Class: Metabolism > Carbohydrate metabolism

GDP-Man biosynthesis, Fru-6P => GDP-Man (module M01000, complete in this genome):
1. D-Fructose 6-phosphate <=> D-Mannose 6-phosphate. D-Mannose 6-phosphate <=> D-Fructose 6-phosphate (R00772, EC 5.3.1.8). Catalysed by mannose-6-phosphate isomerase: manA_1 (JS278_02424), manA_2 (JS278_02956).
2. D-Mannose 6-phosphate <=> D-Mannose 1-phosphate (R01818, EC 5.4.2.8). Catalysed by phosphomannomutase: JS278_01067.
3. D-Mannose 1-phosphate => GDP-mannose. GTP + D-Mannose 1-phosphate <=> Diphosphate + GDP-mannose (R00885, EC 2.7.7.13). Catalysed by mannose-1-phosphate guanylyltransferase: manC1 (JS278_01089).

Further reactions:
D-Fructose => D-Fructose 6-phosphate. ATP + D-Fructose <=> ADP + D-Fructose 6-phosphate (R00760, EC 2.7.1.4). Catalysed by fructokinase: scrK (JS278_00213).
D-Fructose 6-phosphate => D-Fructose 1,6-bisphosphate. ATP + D-Fructose 6-phosphate <=> ADP + D-Fructose 1,6-bisphosphate (R00756, EC 2.7.1.11). Catalysed by 6-phosphofructokinase 1: pfkA (JS278_00202); 6-phosphofructokinase 2: pfkB (JS278_02842); ATP-dependent phosphofructokinase / diphosphate-dependent phosphofructokinase: pfkA2 (JS278_03070).
D-Fructose 6-phosphate <=> D-Fructose 1,6-bisphosphate. Diphosphate + D-Fructose 6-phosphate <=> Orthophosphate + D-Fructose 1,6-bisphosphate (R00764, EC 2.7.1.90). Catalysed by diphosphate-dependent phosphofructokinase: pfp (JS278_01740); ATP-dependent phosphofructokinase / diphosphate-dependent phosphofructokinase: pfkA2.
D-Fructose 1,6-bisphosphate <=> D-Glyceraldehyde 3-phosphate. D-Fructose 1,6-bisphosphate <=> Glycerone phosphate + D-Glyceraldehyde 3-phosphate (R01068, EC 4.1.2.13). Catalysed by fructose-bisphosphate aldolase, class I: fda (JS278_02586); fructose-bisphosphate aldolase, class II: fbaA (JS278_02499), fba (JS278_02525); fructose-bisphosphate aldolase, class I: griI (JS278_00487).
D-Glyceraldehyde 3-phosphate <=> Glycerone phosphate (R01015, EC 5.3.1.1). Catalysed by triosephosphate isomerase (TIM): JS278_02497, tpiA (JS278_02007).
D-Fructose 1-phosphate <=> Glycerone phosphate + D-Glyceraldehyde (R02568, EC 4.1.2.13). Catalysed by fructose-bisphosphate aldolase, class I: fda; fructose-bisphosphate aldolase, class II: fbaA, fba; fructose-bisphosphate aldolase, class I: griI.
D-Fructose => D-Fructose 1-phosphate. Protein N(pi)-phospho-L-histidine + D-Fructose <=> Protein histidine + D-Fructose 1-phosphate (R03232, EC 2.7.1.202). Catalysed by fructose PTS system EIIBC or EIIC component: fruA (JS278_02843).
D-Mannose => D-Mannose 6-phosphate. Protein N(pi)-phospho-L-histidine + D-Mannose <=> Protein histidine + D-Mannose 6-phosphate (R02630, EC 2.7.1.191). Catalysed by mannose PTS system EIIAB component: levE (JS278_00462).
Fructan => D-Fructose. Fructan(n+1) + H2O <=> D-Fructose + Fructan(n) (R00879, EC 3.2.1.80). Catalysed by fructan beta-fructosidase: sacC (JS278_00370).
D-Sorbitol <=> D-Fructose. D-Sorbitol + NAD+ <=> D-Fructose + NADH + H+ (R00875, EC 1.1.1.14). Catalysed by L-iditol 2-dehydrogenase: JS278_02502, gutB_1 (JS278_00056), neoA (JS278_02185), gutB_2 (JS278_00488).
D-Sorbitol => Sorbitol 6-phosphate. Protein N(pi)-phospho-L-histidine + D-Sorbitol <=> Protein histidine + Sorbitol 6-phosphate (R05820, EC 2.7.1.198). Catalysed by glucitol/sorbitol PTS system EIIA component: srlB_2 (JS278_02505), srlB_1 (JS278_01313); glucitol/sorbitol PTS system EIIB component: srlE_1 (JS278_01314), srlE_2 (JS278_02506); glucitol/sorbitol PTS system EIIC component: srlA_2 (JS278_02507), srlA_1 (JS278_01315).
Sorbitol 6-phosphate <=> D-Fructose 6-phosphate. Sorbitol 6-phosphate + NAD+ <=> D-Fructose 6-phosphate + NADH + H+ (R07133, EC 1.1.1.140). Catalysed by sorbitol-6-phosphate 2-dehydrogenase: srlD (JS278_01318).
L-Fuculose 1-phosphate => (S)-Lactaldehyde + Glycerone phosphate. L-Fuculose 1-phosphate <=> Glycerone phosphate + (S)-Lactaldehyde (R02262, EC 4.1.2.17). Catalysed by L-fuculose-phosphate aldolase: fucA_2 (JS278_00485), fucA_1 (JS278_00054).
D-Allose 6-phosphate <=> D-Allulose 6-phosphate (R09030, EC 5.3.1.6). Catalysed by ribose 5-phosphate isomerase B: rpiB (JS278_01194), derI1 (JS278_02181).
D-Mannitol 1-phosphate <=> D-Fructose 6-phosphate. D-Mannitol 1-phosphate + NAD+ <=> D-Fructose 6-phosphate + NADH + H+ (R00758, EC 1.1.1.17). Catalysed by mannitol-1-phosphate 5-dehydrogenase: mtlD (JS278_01921).
D-Mannitol 1-phosphate <=> Mannitol. D-Mannitol 1-phosphate + H2O <=> Mannitol + Orthophosphate (R02167, EC 3.1.3.22). Catalysed by mannitol-1-/sugar-/sorbitol-6-phosphatase: yfbT (JS278_02765).
Mannitol => D-Mannitol 1-phosphate. Protein N(pi)-phospho-L-histidine + Mannitol <=> Protein histidine + D-Mannitol 1-phosphate (R02704, EC 2.7.1.197). Catalysed by mannitol PTS system EIICBA or EIICB component: mtlA (JS278_01920).

Modules complete in this genome:
GDP-Man biosynthesis, Fru-6P => GDP-Man (M01000)
